Protein biosynthesis > organelle machinery > mitochondrial ribosome > large ribosomal subunit proteome > component mtRPL1
Sorghum bicolor, MapMan bin assignment (PLAZA 5.0)

Identifier: 17.7.1.1.1
Parent bin: Protein biosynthesis > organelle machinery > mitochondrial ribosome > large ribosomal subunit proteome

Genes assigned to this bin (1):
- LOC8061930 (50S ribosomal protein L1)
